# Protein modification > phosphorylation > CMGC protein kinase superfamily > CDK protein kinase families > protein kinase (CDKC)

Organism: Carpinus fangiana
Source: MapMan bin assignment (PLAZA 5.0)

Genes assigned to this bin (1):
- Cfa002654

Identifier: 18.4.3.1.3
Parent bin: Protein modification > phosphorylation > CMGC protein kinase superfamily > CDK protein kinase families
